# Riboflavin metabolism - Methylobacterium organophilum
KEGG pathway mog00740
Organism: Methylobacterium organophilum (Prokaryotes > Bacteria > Alphaproteobacteria > Methylobacterium)
The steps and any description are KEGG's general ones. This genome's genes are matched to them by orthology.
Class: Metabolism > Metabolism of cofactors and vitamins

Riboflavin biosynthesis, plants and bacteria, GTP => riboflavin/FMN/FAD (module M00125, partly present):
1) GTP => 2,5-Diamino-6-(5-phospho-D-ribosylamino)pyrimidin-4(3H)-one. GTP + 4 H2O <=> Formate + 2,5-Diamino-6-(5-phospho-D-ribosylamino)pyrimidin-4(3H)-one + 2 Orthophosphate (R00425, EC 3.5.4.25). Catalysed by 3,4-dihydroxy 2-butanone 4-phosphate synthase / GTP cyclohydrolase II: ribB (MMB17_13500).
2) 2,5-Diamino-6-(5-phospho-D-ribosylamino)pyrimidin-4(3H)-one => 5-Amino-6-(5'-phosphoribosylamino)uracil. 2,5-Diamino-6-(5-phospho-D-ribosylamino)pyrimidin-4(3H)-one + H2O <=> 5-Amino-6-(5'-phosphoribosylamino)uracil + Ammonia (R03459, EC 3.5.4.26). Catalysed by diaminohydroxyphosphoribosylaminopyrimidine deaminase / 5-amino-6-(5-phosphoribosylamino)uracil reductase: ribD (MMB17_20385).
3) 5-Amino-6-(5'-phosphoribosylamino)uracil => 5-Amino-6-(5'-phospho-D-ribitylamino)uracil. 5-Amino-6-(5'-phospho-D-ribitylamino)uracil + NADP+ <=> 5-Amino-6-(5'-phosphoribosylamino)uracil + NADPH + H+ (R03458, EC 1.1.1.193). Catalysed by diaminohydroxyphosphoribosylaminopyrimidine deaminase / 5-amino-6-(5-phosphoribosylamino)uracil reductase: ribD.
4) 5-Amino-6-(5'-phospho-D-ribitylamino)uracil => 5-Amino-6-(1-D-ribitylamino)uracil. Reaction R07280. No gene is listed for this step.
5) New starting compound: D-Ribulose 5-phosphate => L-3,4-Dihydroxybutan-2-one 4-phosphate. D-Ribulose 5-phosphate <=> L-3,4-Dihydroxybutan-2-one 4-phosphate + Formate (R07281, EC 4.1.99.12). Catalysed by 3,4-dihydroxy 2-butanone 4-phosphate synthase / GTP cyclohydrolase II: ribB.
6) 5-Amino-6-(1-D-ribitylamino)uracil + L-3,4-Dihydroxybutan-2-one 4-phosphate => 6,7-Dimethyl-8-(D-ribityl)lumazine. 5-Amino-6-(1-D-ribitylamino)uracil + L-3,4-Dihydroxybutan-2-one 4-phosphate <=> 6,7-Dimethyl-8-(D-ribityl)lumazine + 2 H2O + Orthophosphate (R04457, EC 2.5.1.78). Catalysed by 6,7-dimethyl-8-ribityllumazine synthase: ribH (MMB17_20365).
7) 6,7-Dimethyl-8-(D-ribityl)lumazine => Riboflavin. 2 6,7-Dimethyl-8-(D-ribityl)lumazine <=> Riboflavin + 5-Amino-6-(1-D-ribitylamino)uracil (R00066, EC 2.5.1.9). Catalysed by riboflavin synthase: MMB17_20380.
8) Riboflavin => FMN. ATP + Riboflavin <=> ADP + FMN (R00549, EC 2.7.1.26). Catalysed by riboflavin kinase / FMN adenylyltransferase: MMB17_06305.
9) FMN => FAD. ATP + FMN <=> Diphosphate + FAD (R00161, EC 2.7.7.2). Catalysed by riboflavin kinase / FMN adenylyltransferase: MMB17_06305.

Further reactions:
  FMN => Riboflavin. FMN + H2O <=> Riboflavin + Orthophosphate (R00548, EC 3.1.3.2). Catalysed by acid phosphatase (class A): MMB17_06750.
  FMN => Reduced FMN. Reduced FMN + NAD+ <=> FMN + NADH + H+ (R05705, EC 1.5.1.36). Catalysed by flavin-dependent trigonelline monooxygenase, reductase component: MMB17_18935.
  Reduced FMN => Dimethylbenzimidazole. Reduced FMN + Oxygen <=> Dimethylbenzimidazole + D-Erythrose 4-phosphate + H2O (R09083, EC 1.13.11.79). Catalysed by 5,6-dimethylbenzimidazole synthase: bluB (MMB17_03430).
  FMN => Reduced FMN. Reduced FMN + NADP+ <=> FMN + NADPH + H+ (R05706, EC 1.5.1.38). Catalysed by FMN reductase: msuE (MMB17_18290).
  FAD => FADH2. FADH2 + NAD+ <=> FAD + NADH + H+ (R09748, EC 1.5.1.36). Catalysed by flavin-dependent trigonelline monooxygenase, reductase component: MMB17_18935.
